UDP-N-acetyl-alpha-D-glucosamine biosynthesis in Aotus nancymaae

Class: Nucleotide-sugar biosynthesis. Proteins placed by automatic annotation (unreviewed entries).

Sub-pathway: N-acetyl-alpha-D-glucosamine 1-phosphate from alpha-D-glucosamine 6-phosphate (route I)
Step 1 of 2: glucosamine-phosphate N-acetyltransferase (EC 2.3.1.4). Genes: ENSANAG00000021737.1 (A0A2K5CFF7), ENSANAG00000027130.1 (A0A2K5DCD6)
  D-glucosamine 6-phosphate + acetyl-CoA = N-acetyl-D-glucosamine 6-phosphate + CoA + H(+) [RHEA:10292]
Step 2 of 2: phosphoacetylglucosamine mutase (EC 5.4.2.3). Genes: ENSANAG00000025707.1 (A0A2K5D402), ENSANAG00000031069.1 (A0A2K5E0H1)
  N-acetyl-alpha-D-glucosamine 1-phosphate = N-acetyl-D-glucosamine 6-phosphate [RHEA:23804]

Sub-pathway: alpha-D-glucosamine 6-phosphate from D-fructose 6-phosphate
Step 1 of 1: glucosamine-6-phosphate deaminase (EC 3.5.99.6). Genes: ENSANAG00000032432.1 (A0A2K5E814), ENSANAG00000035174.1 (A0A2K5EQ29)
  alpha-D-glucosamine 6-phosphate + H2O = beta-D-fructose 6-phosphate + NH4(+) [RHEA:12172]
Step 1 of 1: glutamine--fructose-6-phosphate transaminase (isomerizing) (EC 2.6.1.16). Genes: ENSANAG00000022514.1 (A0A2K5CKK9), ENSANAG00000025129.1 (A0A2K5D0J9)
  D-fructose 6-phosphate + L-glutamine = D-glucosamine 6-phosphate + L-glutamate [RHEA:13237]
